Organism: Ananas comosus
Source: MapMan bin assignment (PLAZA 5.0)

Genes assigned to this bin (16):
Aco024437, Aco011649, Aco031428, LOC109723205, Aco001232, Aco018180, Aco001562, Aco007563, Aco017242, Aco011052, Aco005686, LOC109711522, Aco031598, Aco007763, Aco021658, LOC109709711

MapMan bin: RNA biosynthesis > transcriptional regulation > transcription factor (Trihelix)
Identifier: 15.5.20
Parent bin: RNA biosynthesis > transcriptional regulation
